Reactions with no subsystem in Kurthia massiliensis JC30
Subsystem of AGORA2 Kurthia massiliensis JC30, a genome-scale metabolic model of Kurthia massiliensis JC30, version 2.01. It holds 1 reaction.

reaction | equation | compartment | EC | gene rule | PMID
biomass122 | 0.0079397 10-Formyltetrahydrofolate + 0.0079397 2-Demethylmenaquinone 8 + 0.0079397 5-Methyltetrahydrofolate + 0.0079397 acyl carrier protein + 0.0018061 Peptidoglycan polymer (n subunits) + 0.0079397 Adenosylcobalamin + 0.0018061 Anteisoheptadecanoyllipoteichoic acid (n=24), linked, unsubstituted + 0.0018061 Anteisoheptadecanoyllipoteichoic acid (n=24), linked, N-acetyl-D-glucosamine + 0.0018061 Anteisoheptadecanoyllipoteichoic acid (n=24), linked, D-alanine substituted + 0.0018061 Anteisoheptadecanoyllipoteichoic acid (n=24), linked, glucose substituted + 0.26756 L-alanine + 0.0079397 S-Adenosyl-L-methionine + 0.1934 L-arginine + 0.14833 L-asparagine + 0.14833 L-aspartate + 41.2914 ATP + 0.0079397 calcium(2+) + 0.0079397 Chloride + 0.0085871 cardiolipin (tetraoctadecanoyl, n-C18:0) + 0.0085871 cardiolipin (14-methyl-hexadecanoyl, anteiso-C17) + 0.0085871 cardiolipin (15-methyl-hexadecanoyl, iso-C17) + 0.0079397 Coenzyme A + 0.0079397 Co2+ + 0.026124 CTP + 0.0079397 Cu2+ + 0.056954 L-cysteine + 0.016324 dATP + 0.010553 dCTP + 0.010553 dGTP + DNA replication + 0.016324 dTTP + 0.0079397 Flavin adenine dinucleotide oxidized + 0.0079397 Fe2+ + 0.0079397 Fe3+ + 0.26101 L-glutamine + 0.26101 L-glutamate + 0.40933 Glycine + 0.0018061 glycerol teichoic acid (n=45), linked, unsubstituted + 0.0018061 glycerol teichoic acid (n=45), linked, D-ala substituted + 0.0018061 glycerol teichoic acid (n=45), linked, glucose substituted + 0.0079397 Reduced glutathione + 0.042403 GTP + 41.257 proton + 0.081948 L-histidine + 0.0018061 Isoheptadecanoyllipoteichoic acid (n=24), linked, unsubstituted + 0.0018061 Isoheptadecanoyllipoteichoic acid (n=24), linked, N-acetyl-D-glucosamine + 0.0018061 Isoheptadecanoyllipoteichoic acid (n=24), linked, D-alanine substituted + 0.0018061 Isoheptadecanoyllipoteichoic acid (n=24), linked, glucose substituted + 0.27043 L-isoleucine + 0.0079397 potassium + 0.34746 L-leucine + 0.3237 L-lysine + 0.1135 L-methionine + 0.0079397 magnesium + 0.0079397 Mn2+ + 0.0079397 Menaquinone 8 + 0.0079397 Nicotinamide adenine dinucleotide + 0.0079397 Nicotinamide adenine dinucleotide phosphate + 0.0085871 phosphatidylethanolamine (dioctadecanoyl, n-C18:0) + 0.0085871 Phosphatidylethanolamine (14-methyl-hexadecanoyl, anteiso-C17) + 0.0085871 Phosphatidylethanolamine (15-methyl-hexadecanoyl, iso-C17) + 0.0085871 Phosphatidylglycerol (dioctadecanoyl, n-C18:0) + 0.0085871 Phosphatidylglycerol (14-methyl-hexadecanoyl, anteiso-C17) + 0.0085871 Phosphatidylglycerol (15-methyl-hexadecanoyl, iso-C17) + 0.17619 L-phenylalanine + 0.0079397 Protoheme + 0.16103 L-proline + Protein biosynthesis + 0.0079397 Putrescine + 0.0079397 Pyridoxal 5-phosphate + 0.0079397 Ubiquinone-8 + 0.0079397 Riboflavin + RNA transcription + 0.21675 L-serine + 0.0079397 Siroheme + 0.0079397 sulfate + 0.0079397 Spermidine + 0.0018061 Stearoyllipoteichoic acid (n=24), linked, unsubstituted + 0.0018061 Stearoyllipoteichoic acid (n=24), linked, N-acetyl-D-glucosamine + 0.0018061 Stearoyllipoteichoic acid (n=24), linked, D-alanine substituted + 0.0018061 Stearoyllipoteichoic acid (n=24), linked, glucose substituted + 0.0018061 minor teichoic acid (acetylgalactosamine glucose phosphate, n=30) + 0.0079397 5,6,7,8-Tetrahydrofolate + 0.0079397 Thiamine diphosphate + 0.18684 L-threonine + 0.054496 L-tryptophan + 0.11104 L-tyrosine + 0.0018061 Undecaprenyl diphosphate + 0.001806 UDP-D-glucuronate + 0.028225 UTP + 0.30772 L-valine + 0.0079397 Zinc => 0.0072242 Peptidoglycan polymer (n-1 subunits) + 41.257 ADP + 0.0079397 apoprotein + Produced biomass + 0.0079397 Cobinamide + 0.0079397 5,6-Dimethylbenzimidazole + 45.354 Water + 41.2491 hydrogenphosphate + 0.1849 Diphosphate | cytoplasm | - | - | -